FAD biosynthesis in Corynebacterium falsenii

Class: Cofactor biosynthesis. Proteins placed by automatic annotation (unreviewed entries).

Sub-pathway: FAD from FMN
Step 1 of 1: FAD synthase (EC 2.7.7.2); riboflavin kinase (EC 2.7.1.26). Genes: D3M95_06665 (A0A418Q7A0)
  FMN + ATP + H(+) = FAD + diphosphate [RHEA:17237]
  riboflavin + ATP = FMN + ADP + H(+) [RHEA:14357]
